Organism: Leptothermofonsia sichuanensis E412, genome GCF_019891175.1 (Cyanobacteriota); 5 of 5 orthologous groups of one pathway present.

- GcvP1, Glycine cleavage system protein P (pyridoxal-binding), N-terminal domain (COG0403; EC 1.4.4.2): J5X98_RS12595 (WP_223050279.1, 1006 aa)
- GcvP2, Glycine cleavage system protein P (pyridoxal-binding), C-terminal domain (COG1003; EC 1.4.4.2): J5X98_RS12595 (WP_223050279.1, 1006 aa)
- GcvT, Glycine cleavage system protein T (aminomethyltransferase) (COG0404; EC 2.1.2.10): J5X98_RS12585 (WP_223050277.1, 372 aa)
- GcvH, Glycine cleavage system protein H (lipoate-binding) (COG0509): J5X98_RS12590 (WP_223050278.1, 129 aa)
- Lpd, Dihydrolipoyl dehydrogenase (COG1249; EC 1.8.1.4): J5X98_RS03500 (WP_223048774.1, 515 aa), J5X98_RS14840 (WP_223046047.1, 479 aa), J5X98_RS18385 (WP_223046633.1, 477 aa)

Pathway or system: Glycine cleavage.
